A KEGG organism pathway
Organism: Sciurus carolinensis (gray squirrel) (Eukaryotes > Animals > Mammals > Rodents)
The steps and any description are KEGG's general ones. This genome's genes are matched to them by orthology.

Reaction sequence 1:
1) [Protein]-L-serine => (Xyl)1 (Ser)1. UDP-D-xylose + [Protein]-L-serine <=> UDP + G00154 (R05925, EC 2.4.2.26). Catalysed by protein xylosyltransferase: Xylt1 (124970293), Xylt2 (124981006).
2) (Xyl)1 (Ser)1 => (Gal)1 (Xyl)1 (Ser)1. UDP-D-galactose + G00154 <=> UDP + G00155 (R05926, EC 2.4.1.133). Catalysed by xylosylprotein 4-beta-galactosyltransferase: B4galt7 (124987572).
3) (Gal)1 (Xyl)1 (Ser)1 => (Gal)2 (Xyl)1 (Ser)1. UDP-D-galactose + G00155 <=> UDP + G00156 (R05927, EC 2.4.1.134). Catalysed by galactosylxylosylprotein 3-beta-galactosyltransferase: B3galt6 (124963718).
4) (Gal)2 (Xyl)1 (Ser)1 => (Gal)2 (GlcA)1 (Xyl)1 (Ser)1. UDP-D-glucuronate + G00156 <=> UDP + G00157 (R05928, EC 2.4.1.135). Catalysed by galactosylgalactosylxylosylprotein 3-beta-glucuronosyltransferase 3: B3gat3 (124960761).

Reaction sequence 2:
1) (Gal)2 (GlcA)1 (Xyl)1 (Ser)1 => (Gal)2 (GalNAc)1 (GlcA)1 (Xyl)1 (Ser)1. UDP-N-acetyl-D-galactosamine + G00157 <=> UDP + G00158 (R05929, EC 2.4.1.174). Catalysed by chondroitin sulfate N-acetylgalactosaminyltransferase 1/2: Csgalnact1 (124983508), Csgalnact2 (124985353).
2) (Gal)2 (GalNAc)1 (GlcA)1 (Xyl)1 (Ser)1 => (Gal)2 (GalNAc)1 (GlcA)2 (Xyl)1 (Ser)1. UDP-D-glucuronate + G00158 <=> UDP + G00159 (R05931, EC 2.4.1.226). Catalysed by chondroitin polymerizing factor: Chpf (124979094); chondroitin polymerizing factor 2: Chpf2 (124991126); chondroitin sulfate synthase: 124966340, Chsy1 (124976837), Chsy3 (124987071).
3) (Gal)2 (GalNAc)1 (GlcA)2 (Xyl)1 (Ser)1 => (Gal)2 (GalNAc)2 (GlcA)2 (Xyl)1 (Ser)1. UDP-N-acetyl-D-galactosamine + G00159 <=> UDP + G00160 (R05932, EC 2.4.1.175). Catalysed by chondroitin polymerizing factor: Chpf; chondroitin sulfate synthase: 124966340, Chsy1, Chsy3.

Further reactions:
Chondroitin <=> Dermatan (R04104, EC 5.1.3.19). Catalysed by chondroitin-glucuronate 5-epimerase: Dsel (124965826), Dse (124989669).

Other genes on the map:
Chst11 (124983231): carbohydrate sulfotransferase 11 isoform X1 [K01017; EC 2.8.2.5]
Chst3 (124985832): carbohydrate sulfotransferase 3 [K01020; EC 2.8.2.17]
Ust (124988586): dermatan/chondrotin sulfate uronyl 2-O-sulfotransferase UST [K03193; EC 2.8.2.-]
Chst12 (124970819): carbohydrate sulfotransferase 12 [K04742; EC 2.8.2.5]
Chst7 (124971820): carbohydrate sulfotransferase 7 [K04743; EC 2.8.2.17]
Chst13 (124971115): carbohydrate sulfotransferase 13 isoform X1 [K07779; EC 2.8.2.5]
Chst14 (124976917): carbohydrate sulfotransferase 14 [K08105; EC 2.8.2.35]
Chst15 (124985372): carbohydrate sulfotransferase 15 [K08106; EC 2.8.2.33]

Name of this pathway: Glycosaminoglycan biosynthesis - chondroitin sulfate / dermatan sulfate - Sciurus carolinensis (gray squirrel)
KEGG pathway ncar00532
Class: Metabolism > Glycan biosynthesis and metabolism

Glycosaminoglycans (GAGs) are linear polysaccharide chains consisting of repeating disaccharide units and form proteglycans by covalently attaching to their core proteins. Chondroitin sulfate (CS) is a glycosaminoglycan with the disaccharide unit of beta-D-galactosamine (GalNAc) and beta-D-glucuronic acid (GlcA), and often modified with ester-linked sulfate at certain positions. Dermatan sulfate (DS) is a modified form of CS, in which a portion of D-glucuronate residues is epimerized to L-iduronates (IdoA). CS and DS are linked to serine residues in core proteins via a linkage tetrasaccharide formed by the transfer of xylose and three more residues. The assembly process of CS is initiated by transferring GalNAc residue to the linkage tetrasaccharide. The polymerization is catalyzed by bifunctional enzymes (chondroitin synthases) possessing both beta 1,3 glucuronosyltransferase and beta 1,4 N-acetylgalactosaminyltransferase activities. Chondroitin polymerization also requires the action of the chondroitin polymerizing factor. There are various O-sulfation patterns in CS and DS, where 4-O sulfation and 6-O sulfation of GalNAc and 2-O-sulfation of the uronic acids (GlcA / IdoA) are mainly found.

Modules complete in this genome:
Glycosaminoglycan biosynthesis, linkage tetrasaccharide (M00057)
Glycosaminoglycan biosynthesis, chondroitin sulfate backbone (M00058)
